One subsystem of EMBL GEMs Tetragenococcus solitarius NBRC 100494, a genome-scale metabolic model of Tetragenococcus solitarius NBRC 100494: 3 reactions and 2 genes.
The model file names no subsystems; reactions are grouped by the subsystem or pathway that their identifiers have in BiGG, VMH, KEGG or MetaCyc, so a group may be only a fragment of its pathway.

- ATP + Bicarbonate + Pyruvate → ADP + H+ + Oxaloacetate + Phosphate in the cytosol. Pyruvate carboxylase (EC 6.4.1.1), encoded by WP_068706640.1.
- NAD+ + Dihydrolipoamide → H+ + NADH + Lipoamide in the cytosol. Pyruvate dehydrogenase (dihydrolipoamide dehydrogenase) reversible (EC 1.8.1.4), encoded by WP_068706652.1.
- 2-Oxoglutarate + H+ + Lipoamide ⇌ CO2 + S Succinyldihydrolipoamide in the cytosol. Oxoglutarate dehydrogenase (lipoamide) (EC 1.2.4.2), no gene assigned.

Subsystem: TCA cycle